Pathway: Vitamin B6 metabolism - Methanosarcina hadiensis
KEGG pathway mhab00750
Organism: Methanosarcina hadiensis (Prokaryotes > Archaea > Methanobacteriota > Methanosarcina)
The steps and any description are KEGG's general ones. This genome's genes are matched to them by orthology.
Only part of this genome's gene assignments is listed here.
Class: Metabolism > Metabolism of cofactors and vitamins

## Reactions
- D-Ribose 5-phosphate + D-Glyceraldehyde 3-phosphate + L-Glutamine => Pyridoxal phosphate. D-Ribose 5-phosphate + D-Glyceraldehyde 3-phosphate + L-Glutamine <=> Pyridoxal phosphate + L-Glutamate + 3 H2O + Orthophosphate (R10089, EC 4.3.3.6). Catalysed by pyridoxal 5'-phosphate synthase pdxS subunit: pdxS (RSJ42_06690), pdxS (RSJ42_10215); pyridoxal 5'-phosphate synthase pdxT subunit: pdxT (RSJ42_10210).
- O-Phospho-4-hydroxy-L-threonine => 4-Hydroxy-L-threonine. O-Phospho-4-hydroxy-L-threonine + H2O <=> 4-Hydroxy-L-threonine + Orthophosphate (R05086, EC 4.2.3.1). Catalysed by threonine synthase: thrC (RSJ42_10470).

## Modules complete in this genome
- Pyridoxal phosphate biosynthesis, R5P + glyceraldehyde-3P + glutamine => pyridoxal-P (M00916)
